MapMan bin: Phytohormone action > signalling peptides > NCRP (non-cysteine-rich-peptide) category > CEP-peptide activity > CEP-peptide receptor (CEPR)
Species: Oryza sativa ssp. indica
Database: MapMan bin assignment (PLAZA 5.0)
Identifier: 11.10.1.3.2
Parent bin: Phytohormone action > signalling peptides > NCRP (non-cysteine-rich-peptide) category > CEP-peptide activity

Genes assigned to this bin (3):
- OsR498G0102446100.01
- OsR498G1119656400.01
- OsR498G1222162300.01
